Pathway: Biosynthesis of unsaturated fatty acids - Shewanella rhizosphaerae
KEGG pathway srhs01040
Organism: Shewanella rhizosphaerae (Prokaryotes > Bacteria > other Gammaproteobacteria > Shewanella)
The steps and any description are KEGG's general ones. This genome's genes are matched to them by orthology.
Class: Metabolism > Lipid metabolism

Reactions
* Palmitoyl-CoA => Hexadecanoic acid. Palmitoyl-CoA + H2O <=> CoA + Hexadecanoic acid (R01274, EC 3.1.2.2, 3.1.2.20, 3.1.2.-). Catalysed by acyl-CoA thioesterase I: K0I63_12465; acyl-CoA thioesterase II: tesB (K0I63_13250).
* Stearoyl-CoA => Oleoyl-CoA. Stearoyl-CoA + 2 Ferrocytochrome b5 + Oxygen + 2 H+ <=> Oleoyl-CoA + 2 Ferricytochrome b5 + 2 H2O (R02222, EC 1.14.19.1). Catalysed by stearoyl-CoA desaturase (Delta-9 desaturase): K0I63_00685.
* Palmitoyl-CoA => Palmitoleoyl-CoA. Palmitoyl-CoA + 2 Ferrocytochrome b5 + Oxygen + 2 H+ <=> Palmitoleoyl-CoA + 2 Ferricytochrome b5 + 2 H2O (R12173, EC 1.14.19.1). Catalysed by stearoyl-CoA desaturase (Delta-9 desaturase): K0I63_00685.
